L-histidine degradation into L-glutamate in Nocardioides mesophilus

Class: Amino-acid degradation. Proteins placed by automatic annotation (unreviewed entries).

Sub-pathway: N-formimidoyl-L-glutamate from L-histidine
Step 1 of 3: histidine ammonia-lyase (EC 4.3.1.3). Genes: hutH (H9L09_07740, A0A7G9RF51)
  L-histidine = trans-urocanate + NH4(+) [RHEA:21232]
Step 2 of 3: urocanate hydratase (EC 4.2.1.49). Genes: hutU (H9L09_07735, A0A7G9RF50)
  4-imidazolone-5-propanoate = trans-urocanate + H2O [RHEA:13101]
Step 3 of 3: imidazolonepropionase (EC 3.5.2.7). Genes: hutI (H9L09_07710, A0A7G9RF47)
  4-imidazolone-5-propanoate + H2O = N-formimidoyl-L-glutamate [RHEA:23660]
